A KEGG organism pathway
Organism: Streptococcus suivaginalis (Prokaryotes > Bacteria > Bacilli > Streptococcus)
The steps and any description are KEGG's general ones. This genome's genes are matched to them by orthology.
Only part of this genome's gene assignments is listed here.

Genes:
atpB (PXH68_05645): F-type H+-transporting ATPase subunit a [K02108]
atpF (PXH68_05640): F-type H+-transporting ATPase subunit b [K02109]
atpA (PXH68_05630): F-type H+/Na+-transporting ATPase subunit alpha [K02111; EC 7.1.2.2, 7.2.2.1]
atpD (PXH68_05620): F-type H+/Na+-transporting ATPase subunit beta [K02112; EC 7.1.2.2, 7.2.2.1]
PXH68_05635: F0F1 ATP synthase subunit delta [K02113]
PXH68_05615: F0F1 ATP synthase subunit epsilon [K02114]

The pathway described above: Oxidative phosphorylation - Streptococcus suivaginalis
KEGG pathway ssuv00190
Class: Metabolism > Energy metabolism

Modules complete in this genome:
F-type ATPase, prokaryotes and chloroplasts (M00157)
